Pathway: Homologous recombination - Anopheles gambiae (malaria mosquito)
KEGG pathway aga03440
Organism: Anopheles gambiae (malaria mosquito) (Eukaryotes > Animals > Insects > Diptera)
Genes are placed on KEGG's reference pathway by orthology. The organism may not use every step.
Class: Genetic Information Processing > Replication and repair

[Interactions and regulation (reference wiring, genes placed by orthology)]
Key: -> activation, -| inhibition, => induced expression, =| repressed expression, --- binding, -+- dissociation, ..> indirect effect, -/- lost interaction, ... state change.
rad50 --- mre11
rad50 is linked to 4577240 [NBN] (relation type not given)
4576184 [BRCA2] --- Sem1

[Genes]
mtSSB (1273482): single-stranded DNA-binding protein, mitochondrial [K03111]
rad50 (1274350): DNA repair protein RAD50 [K10866; EC 3.6.-.-]
mre11 (1270268): double-strand break repair protein MRE11 [K10865]
4577240: nibrin [K10867]
mus101 (1273208): DNA topoisomerase 2-binding protein 1-A [K10728]
4576184: breast cancer type 2 susceptibility protein homolog isoform X2 [K08775]
Sem1 (1271588): 26S proteasome complex subunit SEM1 [K10881]
RpA-70 (1281755): replication protein A 70 kDa DNA-binding subunit [K07466]
RPA2 (1277651): replication protein A 32 kDa subunit [K10739]
1279598: uncharacterized protein LOC1279598 [K10740]
spn-A (11175541): DNA repair protein RAD51 homolog A [K04482]
4576863: DNA repair protein RAD51 homolog 3 [K10870]
Rad51D (5667191): DNA repair protein RAD51 homolog 4 [K10871]
4576547: uncharacterized protein LOC4576547 [K10879]
11175888: DNA repair protein XRCC3 [K10880]
okr (3291801): DNA repair and recombination protein RAD54-like [K10875; EC 5.6.2.-]
1270139: DNA repair and recombination protein RAD54B [K10877; EC 5.6.2.-]
PolD2 (1279877): DNA polymerase delta subunit 2 isoform X1 [K02328]
Blm (1272996): recQ-like DNA helicase Blm [K10901; EC 5.6.2.4]
Top3alpha (1279455): DNA topoisomerase 3-alpha [K03165; EC 5.6.2.1]
mus81 (1279806): crossover junction endonuclease MUS81 [K08991; EC 3.1.22.-]
mms4 (1273666): crossover junction endonuclease EME1 [K10882; EC 3.1.22.-]
